Lipid A biosynthesis in Rhodococcus jostii RHA1

Genome GCF_000014565.1 (Actinomycetota); 2 of 9 orthologous groups present.

- LpxA, Acyl-[acyl carrier protein]--UDP-N-acetylglucosamine O-acyltransferase (COG1043; EC 2.3.1.129): RHA1_RS19940 (WP_011596594.1, 239 aa)
  a (3R)-hydroxyacyl-[ACP] + UDP-N-acetyl-alpha-D-glucosamine = a UDP-3-O-[(3R)-3-hydroxyacyl]-N-acetyl-alpha-D-glucosamine + holo-[ACP]
- LpxP, Palmitoleoyl-ACP: Kdo2-lipid-IV acyltransferase (COG1560; EC 2.3.1.242): RHA1_RS33645 (WP_011598629.1, 301 aa)
  (9Z)-hexadecenoyl-[ACP] + alpha-Kdo-(2->4)-alpha-Kdo-(2->6)-lipid IVA (E. coli) = (9Z)-hexadecenoyl-(Kdo)2-lipid IVA (E. coli) + holo-[ACP]
Not found in this genome: LpxC (COG0774), LpxD (COG1044), LpxB (COG0763), LpxK (COG1663), KdsA (COG2877), KdsB (COG1212), KdtA (COG1519)
